KDO(2)-lipid A biosynthesis in Pseudomonas brassicae

Class: Glycolipid biosynthesis. Proteins placed by automatic annotation (unreviewed entries).

Sub-pathway: KDO(2)-lipid A from CMP-3-deoxy-D-manno-octulosonate and lipid IV(A)
Step 3 of 4: Kdo2-lipid IVA acyltransferase (EC 2.3.1.241). Genes: lpxL (G3436_25215, A0A6B3P4F6)
  an alpha-Kdo-(2->4)-alpha-Kdo-(2->6)-lipid IVA + a fatty acyl-[ACP] = an alpha-Kdo-(2->4)-alpha-Kdo-(2->6)-(acyl)-lipid IVA + holo-[ACP] [RHEA:69396]

Not placed at a step:
Other members. Genes: acpP (G3436_18455, A0A6B3NQ33), acpP (G3436_16070, A0A6B3NXV4)
